Tetrahydrofolate interconversion in Sphingomonas cavernae

Class: One-carbon metabolism. Proteins placed by automatic annotation (unreviewed entries).

Member: glycine hydroxymethyltransferase (EC 2.1.2.1); D-alanine 2-hydroxymethyltransferase (EC 2.1.2.7). Genes: glyA (D3876_12040, A0A418WLK4)
  (6R)-5,10-methylene-5,6,7,8-tetrahydrofolate + glycine + H2O = (6S)-5,6,7,8-tetrahydrofolate + L-serine [RHEA:15481]
  (6R)-5,10-methylene-5,6,7,8-tetrahydrofolate + D-alanine + H2O = 2-methylserine + (6S)-5,6,7,8-tetrahydrofolate [RHEA:10064]
Member: methylenetetrahydrofolate reductase (NADH) (EC 1.5.1.54); methylenetetrahydrofolate reductase [NAD(P)H] (EC 1.5.1.20). Genes: D3876_09400 (A0A418WK81)
  (6S)-5-methyl-5,6,7,8-tetrahydrofolate + NAD(+) = (6R)-5,10-methylene-5,6,7,8-tetrahydrofolate + NADH + H(+) [RHEA:19821]
Member: methenyltetrahydrofolate cyclohydrolase (EC 3.5.4.9); methylenetetrahydrofolate dehydrogenase (NADP(+)) (EC 1.5.1.5). Genes: folD (D3876_05195, A0A418WR66)
  (6R)-5,10-methenyltetrahydrofolate + H2O = (6R)-10-formyltetrahydrofolate + H(+) [RHEA:23700]
  (6R)-5,10-methylene-5,6,7,8-tetrahydrofolate + NADP(+) = (6R)-5,10-methenyltetrahydrofolate + NADPH [RHEA:22812]
